# Chromatin organisation > post-translational histone modification > histone lysine methylation > COMPASS histone trimethylation complex > auxiliary component S2Lb

Organism: Triticum dicoccoides
Source: MapMan bin assignment (PLAZA 5.0)

Genes assigned to this bin (1):
- TRIDC4BG011670

Identifier: 12.3.3.1.4
Parent bin: Chromatin organisation > post-translational histone modification > histone lysine methylation > COMPASS histone trimethylation complex
